# Lysosome - Babylonia areolata (ivory shell)
KEGG pathway barl04142
Organism: Babylonia areolata (ivory shell) (Eukaryotes > Animals > other Protostomes > Mollusks)
Derived from the reference map by orthology, which does not show that the pathway is active here.
Only part of this genome's gene assignments is listed here.
Class: Cellular Processes > Transport and catabolism

Lysosomes are membrane-delimited organelles in animal cells serving as the cell's main digestive compartment to which all sorts of macromolecules are delivered for degradation. They contain more than 40 hydrolases in an acidic environment (pH of about 5). After synthesis in the ER, lysosomal enzymes are decorated with mannose-6-phosphate residues, which are recognized by mannose-6-phosphate receptors in the trans-Golgi network. They are packaged into clathrin-coated vesicles and are transported to late endosomes. Substances for digestion are acquired by the lysosomes via a series of processes including endocytosis, phagocytosis, and autophagy.

## Genes
  143293081: 1-phosphatidylinositol-3-phosphate 5-kinase [K00921; EC 2.7.1.150]
  143300533: N-acetylglucosamine-1-phosphodiester alpha-N-acetylglucosaminidase [K01125; EC 3.1.4.45]
  143300136: N-acetylgalactosamine-6-sulfatase [K01132; EC 3.1.6.4]
  143283794: arylsulfatase B-like [K01135; EC 3.1.6.12]
  143301216: N-acetylglucosamine-6-sulfatase [K01137; EC 3.1.6.14]
  143275857: deoxyribonuclease II [K01158; EC 3.1.22.1]
  143290507: beta-mannosidase [K01192; EC 3.2.1.25]
  143288356: beta-glucuronidase [K01195; EC 3.2.1.31]
  143297642: hyaluronidase conohyal-P1-like [K01197; EC 3.2.1.35]
  143293787: galactocerebrosidase-like isoform X1 [K01202; EC 3.2.1.46]
  143284523: alpha-L-fucosidase-like [K01206; EC 3.2.1.51]
  143286407: alpha-L-fucosidase-like [K01206; EC 3.2.1.51]
  143298684: L-iduronidase [K01217; EC 3.2.1.76]
  143277250: cathepsin B-like [K01363; EC 3.4.22.1]
  143291173: cathepsin B-like [K01363; EC 3.4.22.1]
  143286938: lysosomal aspartic protease-like [K01379; EC 3.4.23.5]
  143282642: N-sulfoglucosamine sulfohydrolase [K01565; EC 3.10.1.1]
  143291648: V-type H+-transporting ATPase subunit A [K02145; EC 7.1.2.2]
  143285406: V-type H+-transporting ATPase subunit d [K02146]
  143301369: V-type H+-transporting ATPase subunit B [K02147]
  143280866: V-type H+-transporting ATPase subunit D [K02149]
  143297835: V-type H+-transporting ATPase subunit E [K02150]
  143276513: V-type H+-transporting ATPase subunit F [K02151]
  143293898: V-type proton ATPase subunit e-like [K02153]
  143299057: V-type proton ATPase subunit e 1-like [K02153]
  143292804: V-type proton ATPase 116 kDa subunit a 1-like isoform X1 [K02154]
  143299226: V-type proton ATPase 16 kDa proteolipid subunit c-like [K02155]
  143279822: V-type H+-transporting ATPase 21kDa proteolipid subunit [K03661]
  143282166: ragulator complex protein LAMTOR3-B-like isoform X1 [K04370]
  143291937: ragulator complex protein LAMTOR3-A-like [K04370]
  143291972: ragulator complex protein LAMTOR3-B-like [K04370]
  143285587: H(+)/Cl(-) exchange transporter 7-like [K05016]
  143284458: ATP-binding cassette, subfamily A (ABC1), member 5 [K05648]
  143289062: lysosomal-associated membrane protein 1/2 [K06528]
  143298225: insulin-like growth factor 2 receptor [K06564]
  143287483: serine/threonine-protein kinase mTOR [K07203; EC 2.7.11.1]
  143280515: regulatory associated protein of mTOR [K07204]
  143284908: ras-related protein Rab-7a [K07897; EC 3.6.5.2]
  143301631: UDP-N-acetylglucosamine-lysosomal-enzyme [K08239; EC 2.7.8.17]
  143292439: target of rapamycin complex subunit LST8 [K08266]
  143285856: biogenesis of lysosome-related organelles complex 1 subunit 4 [K08366]
  143279470: syntaxin-17-like [K08491]
  143288177: synaptosomal-associated protein 29 [K08509]
  143299377: microphthalmia-associated transcription factor [K09455]
  143292924: N-acetylglucosamine-1-phosphate transferase, gamma subunit [K10087]
  143283303: toll-like receptor 8 [K10170]
  143292052: telomere length regulation protein [K11137]
  143287542: AP-2 complex subunit mu-like [K11826]
  143296709: AP-2 complex subunit sigma-1 [K11827]
  143276533: sialin-like isoform X1 [K12301]
  143287216: sodium-dependent phosphate transport protein 1-like [K12301]
  143288348: sialin-like isoform X1 [K12301]
  143290576: putative transporter slc-17.2 [K12301]
  143294113: sialin-like [K12301]
  143302002: sialin-like [K12301]
  143283814: MFS transporter, DHA1 family, ceroid-lipofuscinosis neuronal protein 7 [K12307]
  143276460: beta-galactosidase-like [K12309; EC 3.2.1.23]
  143287024: di-N-acetylchitobiase-like [K12310; EC 3.2.1.-]
  143279824: lysosomal alpha-mannosidase-like isoform X1 [K12311; EC 3.2.1.24]
  143287103: lysosomal alpha-glucosidase [K12316; EC 3.2.1.20]
  143281984: ceroid-lipofuscinosis neuronal protein 6 [K12359]
  143283724: ganglioside GM2 activator-like [K12383]
  143292061: ganglioside GM2 activator-like [K12383]
  143280582: cystinosin [K12386]
  143295476: lysosomal-associated transmembrane protein [K12387]
  143299714: sortilin [K12388]
  143298733: bis(monoacylglycero)phosphate synthase CLN5-like [K12390]
  143300699: AP-1 complex subunit gamma-1 [K12391]
  143302186: AP-1 complex subunit beta-1 [K12392]
  143279731: AP-3 complex subunit delta [K12396]
  143296932: AP-3 complex subunit beta [K12397]
  143277897: AP-3 complex subunit sigma [K12399]
  143298176: AP-4 complex subunit beta-1 [K12401]
  143281229: AP-4 complex subunit mu-1 [K12402]
  143281464: AP-4 complex subunit sigma-1 [K12403]
  143277694: cathepsin A (carboxypeptidase C) [K13289; EC 3.4.16.5]
  143299138: neutral amino acid uniporter 4-like [K14209]
  143280196: tartrate-resistant acid phosphatase type 5 [K14379; EC 3.1.3.2]
  143275412: Ras-related GTP-binding protein A/B [K16185]
  143276944: Ras-related GTP-binding protein C/D [K16186]
  143285061: biogenesis of lysosome-related organelles complex 1 subunit 2 [K16750]
  143302238: two pore calcium channel protein 1 [K16896]
  143302281: vacuolar protein sorting-associated protein 29 [K18467]
  143286181: vacuolar protein sorting-associated protein 35 [K18468]
  143282064: AP-5 complex subunit beta-1 [K19022]
  143288400: AP-5 complex subunit zeta-1 [K19025]
  143297480: spatacsin [K19026]
  143286888: LITAF domain-containing protein-like [K19363]
  143276815: oxysterol-binding protein-related protein 1/2 [K20174]
  143276816: vacuolar protein sorting-associated protein 11 [K20179]
  143276607: vacuolar protein sorting-associated protein 16 [K20180]
  143286860: vacuolar protein sorting-associated protein 18 [K20181]
  143274703: vacuolar protein sorting-associated protein 33A [K20182]
  143295807: Vam6/Vps39-like protein vacuolar protein sorting-associated protein 39 [K20183]
  143293583: vacuolar protein sorting-associated protein 41 [K20184]
  143298562: biogenesis of lysosome-related organelles complex 1 subunit 1 [K20185]
  143277774: biogenesis of lysosome-related organelles complex 1 subunit 6 [K20188]
  143286132: dysbindin [K20189]
  143289068: ragulator complex protein LAMTOR4 [K20399]
  143279829: DEP domain-containing mTOR-interacting protein [K20402]
  143287673: TELO2-interacting protein 1 [K20403]
  143275073: oxysterol-binding protein 1 [K20456]
  143284023: oxysterol-binding protein-related protein 3/6/7 [K20463]
  143296938: KxDL motif-containing protein 1 [K20818]
  143283109: BLOC-1-related complex subunit 5-like isoform X1 [K20819]
  143298014: BLOC-1-related complex subunit 5-like [K20819]
  143275899: BLOC-1 related complex subunit 7 [K20821]
  143297810: phosphatidylinositol 3,5-bisphosphate 5-phosphatase [K22913; EC 3.1.3.-]
  143297010: rabconnectin-3a [K24155]
  143274801: protein rogdi-like [K24628]
  143285989: rabconnectin-3b [K24738]
  143276819: lysosomal cholesterol signaling protein [K28455]
